Organism: Empedobacter falsenii 1681-1, genome GCF_013488205.1 (Bacteroidota); 12 of 21 orthologous groups of one pathway present.

- SUI1, Translation initiation factor 1 (eIF-1/SUI1) (COG0023): FH779_RS09015 (WP_180904407.1, 109 aa)
- TufA, Translation elongation factor EF-Tu, a GTPase (COG0050): FH779_RS01555 (WP_038331067.1, 395 aa)
- Pth, Peptidyl-tRNA hydrolase (COG0193; EC 3.1.1.29): FH779_RS15720 (WP_038336392.1, 188 aa)
  an N-acyl-L-alpha-aminoacyl-tRNA + H2O = an N-acyl-L-amino acid + a tRNA + H(+)
- PrfA, Protein chain release factor RF1 (COG0216): FH779_RS13820 (WP_180905122.1, 363 aa)
- Efp, Translation elongation factor P (EF-P)/translation initiation factor 5A (eIF-5A) (COG0231): FH779_RS10685 (WP_038336113.1, 188 aa)
- Tsf, Translation elongation factor EF-Ts (COG0264): FH779_RS12685 (WP_038334478.1, 274 aa)
- InfC, Translation initiation factor IF-3 (COG0290): FH779_RS15965 (WP_236688239.1, 169 aa)
- InfA, Translation initiation factor IF-1 (COG0361): FH779_RS02280 (WP_019974180.1, 71 aa)
- FusA, Translation elongation factor EF-G, a GTPase (COG0480): FH779_RS02150 (WP_180905902.1, 707 aa), FH779_RS17445 (WP_150433341.1, 639 aa)
- InfB, Translation initiation factor IF-2, a GTPase (COG0532): FH779_RS15120 (WP_180905283.1, 1028 aa)
- PrfB, Protein chain release factor PrfB (COG1186): FH779_RS07950 (WP_115000922.1, 366 aa), FH779_RS10205 (WP_180904592.1, 130 aa), FH779_RS14775 (WP_180905241.1, 211 aa)
- PrfC, Peptide chain release factor RF-3 (COG4108): FH779_RS04850 (WP_180906264.1, 528 aa)
Not found in this genome: SUI2 (COG1093), GCD2 (COG1184), eRF1 (COG1503), GCD7 (COG1601), TIF6 (COG1976), EFB1 (COG2092), SelB (COG3276), TEF1 (COG5256), GCD11 (COG5257)

Pathway or system: Translation factors.
